Organism: Microbacterium hydrocarbonoxydans. Proteins placed by automatic annotation (unreviewed entries).

Sub-pathway: 2,5-dioxopentanoate from D-glucarate
Step 2 of 2: 5-dehydro-4-deoxyglucarate dehydratase (EC 4.2.1.41). Genes: RS84_01967 (A0A0M2HRS0), SAMN04489807_3102 (A0A1H4QHI2)
  5-dehydro-4-deoxy-D-glucarate + H(+) = 2,5-dioxopentanoate + CO2 + H2O [RHEA:24608]

Pathway: D-glucarate degradation (carbohydrate acid metabolism) in Microbacterium hydrocarbonoxydans.
